Organism: Eragrostis curvula

Inferred computationally, by protein orthology, from the curated rice pathway; names of forms and residue numbers follow that pathway's proteins.

Steps in order:

Step 1: Folatepolyglutamate(n)
Inputs: a folylpolyglutamate(n+1)
Outputs: L-Glu + a folylpolyglutamate(n)
Compartment: cytosol
Catalysed by: EJB05_36795, gamma-glutamyl-peptidase activity (EC 3.4.19.9)
Where:
  L-Glu = L-glutamate(1-)
Leads to: step 2

Step 2: a folylpolyglutamate(n)+L-glutamate+ATP->a folylpolyglutamate(n+1)+phosphate+ADP
Inputs: a folylpolyglutamate(n) + L-Glu + ATP
Outputs: a folylpolyglutamate(n+1) + Pi + ADP
Compartment: cytosol
Catalysed by: Tetrahydrofolate synthase., tetrahydrofolylpolyglutamate synthase activity (EC 6.3.2.17)
Where:
  Tetrahydrofolate synthase. = any of Homologues of folylpolyglutamate synthetase (LOC_OS10G35940.1), Homologues of Mur ligase family protein (LOC_OS12G42870.1), Homologues of folylpolyglutamate synthase (LOC_OS03G02030.1)
  Homologues of folylpolyglutamate synthetase (LOC_OS10G35940.1) = any of EJB05_23812, EJB05_23841
  Homologues of Mur ligase family protein (LOC_OS12G42870.1) = any of EJB05_45576, EJB05_57059, EJB05_51039, EJB05_51817
  Homologues of folylpolyglutamate synthase (LOC_OS03G02030.1) = any of EJB05_08281, EJB05_22627
Leads to: step 1

Genes (9): EJB05_08281, EJB05_22627, EJB05_23812, EJB05_23841, EJB05_36795, EJB05_45576, EJB05_51039, EJB05_51817, EJB05_57059

Name of the pathway: Folate polyglutamylation II
Plant Reactome R-ECU-1119484; GO: tetrahydrofolylpolyglutamate biosynthetic process (GO:0046901)

Parent pathway: Cofactor biosyntheses